# Protein modification > phosphorylation > atypical protein kinase (RIO)

Organism: Chara braunii
Source: MapMan bin assignment (PLAZA 5.0)

Genes assigned to this bin (2):
- CBR_g61467
- CBR_g22944

Identifier: 18.4.21
Parent bin: Protein modification > phosphorylation
